Cell wall organisation > hemicellulose > heteromannan > biosynthesis > mannan biosynthesis accessory protein
Tarenaya hassleriana, MapMan bin assignment (PLAZA 5.0)

Identifier: 21.2.3.1.2
Parent bin: Cell wall organisation > hemicellulose > heteromannan > biosynthesis

Genes assigned to this bin (2):
- THA.LOC104817925
- THA.LOC104821598
